Organism: Scleropages formosus. Proteins placed by automatic annotation (unreviewed entries).

Sub-pathway: phosphatidylcholine from phosphocholine
Step 1 of 2: choline-phosphate cytidylyltransferase (EC 2.7.7.15). Genes: LOC108923778 (A0A8C9RTJ2), PCYT1A (A0A8C9S5D5), PCYT1B (A0A8C9U6S9)
  phosphocholine + CTP + H(+) = CDP-choline + diphosphate [RHEA:18997]

Not placed at a step:
Member: phosphatidylethanolamine N-methyltransferase (EC 2.1.1.17); phosphatidyl-N-methylethanolamine N-methyltransferase (EC 2.1.1.71). Genes: PEMT (A0A8C9U6U3)
  a 1,2-diacyl-sn-glycero-3-phosphoethanolamine + S-adenosyl-L-methionine = a 1,2-diacyl-sn-glycero-3-phospho-N-methylethanolamine + S-adenosyl-L-homocysteine + H(+) [RHEA:11164]
  a 1,2-diacyl-sn-glycero-3-phospho-N,N-dimethylethanolamine + S-adenosyl-L-methionine = a 1,2-diacyl-sn-glycero-3-phosphocholine + S-adenosyl-L-homocysteine + H(+) [RHEA:32739]
  a 1,2-diacyl-sn-glycero-3-phospho-N-methylethanolamine + S-adenosyl-L-methionine = a 1,2-diacyl-sn-glycero-3-phospho-N,N-dimethylethanolamine + S-adenosyl-L-homocysteine + H(+) [RHEA:32735]
  1,2-di-(9Z,12Z,15Z-octadecatrienoyl)-sn-glycero-3-phospho-N,N-dimethylethanolamine + S-adenosyl-L-methionine = 1,2-di-(9Z,12Z,15Z-octadecatrienoyl)-sn-glycero-3-phosphocholine + S-adenosyl-L-homocysteine + H(+) [RHEA:70759]
  1,2-di-(9Z,12Z-octadecadienoyl)-sn-glycero-3-phospho-N,N-dimethylethanolamine + S-adenosyl-L-methionine = 1,2-di-(9Z,12Z-octadecadienoyl)-sn-glycero-3-phosphocholine + S-adenosyl-L-homocysteine + H(+) [RHEA:70747]
  1,2-di-(9Z-octadecenoyl)-sn-glycero-3-phospho-N-methylethanolamine + S-adenosyl-L-methionine = 1,2-di-(9Z-octadecenoyl)-sn-glycero-3-phospho-N,N-dimethylethanolamine + S-adenosyl-L-homocysteine + H(+) [RHEA:46112]
  1,2-di-(9Z,12Z-octadecadienoyl)-sn-glycero-3-phospho-N-methylethanolamine + S-adenosyl-L-methionine = 1,2-di-(9Z,12Z-octadecadienoyl)-sn-glycero-3-phospho-N,N-dimethylethanolamine + S-adenosyl-L-homocysteine + H(+) [RHEA:70743]
  1-hexadecanoyl-2-(4Z,7Z,10Z,13Z,16Z,19Z-docosahexaenoyl)-sn-glycero-3-phosphoethanolamine + S-adenosyl-L-methionine = 1-hexadecanoyl-2-(4Z,7Z,10Z,13Z,16Z,19Z-docosahexaenoyl)-sn-glycero-3-phospho-N-methylethanolamine + S-adenosyl-L-homocysteine + H(+) [RHEA:70763]
  1,2-di-(9Z,12Z,15Z-octadecatrienoyl)-sn-glycero-3-phosphoethanolamine + S-adenosyl-L-methionine = 1,2-di-(9Z,12Z,15Z-octadecatrienoyl)-sn-glycero-3-phospho-N-methylethanolamine + S-adenosyl-L-homocysteine + H(+) [RHEA:70751]
  1-hexadecanoyl-2-(4Z,7Z,10Z,13Z,16Z,19Z-docosahexaenoyl)-sn-glycero-3-phospho-N-methylethanolamine + S-adenosyl-L-methionine = 1-hexadecanoyl-2-(4Z,7Z,10Z,13Z,16Z,19Z-docosahexaenoyl)-sn-glycero-3-phospho-N,N-dimethylethanolamine + S-adenosyl-L-homocysteine + H(+) [RHEA:70767]
  1-hexadecanoyl-2-(4Z,7Z,10Z,13Z,16Z,19Z-docosahexaenoyl)-sn-glycero-3-phospho-N,N-dimethylethanolamine + S-adenosyl-L-methionine = 1-hexadecanoyl-2-(4Z,7Z,10Z,13Z,16Z,19Z-docosahexaenoyl)-sn-glycero-3-phosphocholine + S-adenosyl-L-homocysteine + H(+) [RHEA:70771]
  1,2-di-(9Z,12Z-octadecadienoyl)-sn-glycero-3-phosphoethanolamine + S-adenosyl-L-methionine = 1,2-di-(9Z,12Z-octadecadienoyl)-sn-glycero-3-phospho-N-methylethanolamine + S-adenosyl-L-homocysteine + H(+) [RHEA:70739]
  1,2-di-(9Z-octadecenoyl)-sn-glycero-3-phospho-N,N-dimethylethanolamine + S-adenosyl-L-methionine = 1,2-di-(9Z-octadecenoyl)-sn-glycero-3-phosphocholine + S-adenosyl-L-homocysteine + H(+) [RHEA:70623]
  1,2-di-(9Z,12Z,15Z-octadecatrienoyl)-sn-glycero-3-phospho-N-methylethanolamine + S-adenosyl-L-methionine = 1,2-di-(9Z,12Z,15Z-octadecatrienoyl)-sn-glycero-3-phospho-N,N-dimethylethanolamine + S-adenosyl-L-homocysteine + H(+) [RHEA:70755]
  1,2-di-(9Z-octadecenoyl)-sn-glycero-3-phosphoethanolamine + S-adenosyl-L-methionine = 1,2-di-(9Z-octadecenoyl)-sn-glycero-3-phospho-N-methylethanolamine + S-adenosyl-L-homocysteine + H(+) [RHEA:70619]

Pathway: phosphatidylcholine biosynthesis (phospholipid metabolism) in Scleropages formosus.
